A KEGG organism pathway
Organism: Roseburia hominis (Prokaryotes > Bacteria > Clostridia > Roseburia)
The steps and any description are KEGG's general ones. This genome's genes are matched to them by orthology.

Reaction sequence 1
1. alpha-D-Glucose => alpha-D-Glucose 6-phosphate. ATP + alpha-D-Glucose <=> ADP + alpha-D-Glucose 6-phosphate (R01786, EC 2.7.1.2). Catalysed by glucokinase: RHOM_14105, RHOM_14130.
2. alpha-D-Glucose 6-phosphate <=> D-Fructose 6-phosphate (R13199, EC 5.3.1.9). Catalysed by glucose-6-phosphate isomerase: pgi (RHOM_14935).
3. D-Fructose 6-phosphate => D-Fructose 1,6-bisphosphate. ATP + D-Fructose 6-phosphate <=> ADP + D-Fructose 1,6-bisphosphate (R00756, EC 2.7.1.11). Catalysed by 6-phosphofructokinase 1: RHOM_03615; ATP-dependent phosphofructokinase / diphosphate-dependent phosphofructokinase: RHOM_04745, RHOM_14345.
4. D-Fructose 1,6-bisphosphate <=> Glycerone phosphate + D-Glyceraldehyde 3-phosphate (R01068, EC 4.1.2.13). Catalysed by fructose-bisphosphate aldolase, class II: RHOM_02510.
5. Glycerone phosphate <=> D-Glyceraldehyde 3-phosphate. D-Glyceraldehyde 3-phosphate <=> Glycerone phosphate (R01015, EC 5.3.1.1). Catalysed by triosephosphate isomerase (TIM): tpiA (RHOM_05175).
6. D-Glyceraldehyde 3-phosphate <=> 3-Phospho-D-glyceroyl phosphate. D-Glyceraldehyde 3-phosphate + Orthophosphate + NAD+ <=> 3-Phospho-D-glyceroyl phosphate + NADH + H+ (R01061, EC 1.2.1.12). Catalysed by glyceraldehyde 3-phosphate dehydrogenase (phosphorylating): RHOM_05165.
7. 3-Phospho-D-glyceroyl phosphate <=> 3-Phospho-D-glycerate. ATP + 3-Phospho-D-glycerate <=> ADP + 3-Phospho-D-glyceroyl phosphate (R01512, EC 2.7.2.3). Catalysed by phosphoglycerate kinase: RHOM_05170.
8. 3-Phospho-D-glycerate <=> 2-Phospho-D-glycerate. 2-Phospho-D-glycerate <=> 3-Phospho-D-glycerate (R01518, EC 5.4.2.12). Catalysed by 2,3-bisphosphoglycerate-independent phosphoglycerate mutase: RHOM_05185; 2,3-bisphosphoglycerate-independent phosphoglycerate mutase: RHOM_02645.
9. 2-Phospho-D-glycerate <=> Phosphoenolpyruvate. 2-Phospho-D-glycerate <=> Phosphoenolpyruvate + H2O (R00658, EC 4.2.1.11). Catalysed by enolase 1/2/3: RHOM_10580, eno (RHOM_11345).
10. Phosphoenolpyruvate => Pyruvate. ATP + Pyruvate <=> ADP + Phosphoenolpyruvate (R00200, EC 2.7.1.40). Catalysed by pyruvate kinase: RHOM_03315, RHOM_14705.

Reaction sequence 2
1. Oxaloacetate => Phosphoenolpyruvate. ATP + Oxaloacetate <=> ADP + Phosphoenolpyruvate + CO2 (R00341, EC 4.1.1.49). Catalysed by phosphoenolpyruvate carboxykinase (ATP): RHOM_10160.
2. Phosphoenolpyruvate <=> 2-Phospho-D-glycerate. Reaction R00658 (RHOM_10580, eno), as in step 9 of reaction sequence 1.
3. 2-Phospho-D-glycerate <=> 3-Phospho-D-glycerate. Reaction R01518 (RHOM_05185, RHOM_02645), as in step 8 of reaction sequence 1.
4. 3-Phospho-D-glycerate <=> 3-Phospho-D-glyceroyl phosphate. Reaction R01512 (RHOM_05170), as in step 7 of reaction sequence 1.
5. 3-Phospho-D-glyceroyl phosphate <=> D-Glyceraldehyde 3-phosphate. Reaction R01061 (RHOM_05165), as in step 6 of reaction sequence 1.
6. D-Glyceraldehyde 3-phosphate <=> Glycerone phosphate. Reaction R01015 (tpiA), as in step 5 of reaction sequence 1.
7. Glycerone phosphate + D-Glyceraldehyde 3-phosphate <=> D-Fructose 1,6-bisphosphate. Reaction R01068 (RHOM_02510), as in step 4 of reaction sequence 1.
8. D-Fructose 1,6-bisphosphate => D-Fructose 6-phosphate. D-Fructose 1,6-bisphosphate + H2O <=> D-Fructose 6-phosphate + Orthophosphate (R00762, EC 3.1.3.11). Catalysed by fructose-1,6-bisphosphatase III: RHOM_05355.

Further reactions
Pyruvate <=> Acetyl-CoA. 2 Reduced ferredoxin + Acetyl-CoA + CO2 + 2 H+ <=> 2 Oxidized ferredoxin + Pyruvate + CoA (R01196, EC 1.2.7.1). Catalysed by pyruvate ferredoxin oxidoreductase alpha subunit: RHOM_00305; pyruvate ferredoxin oxidoreductase gamma subunit: RHOM_00310; pyruvate-ferredoxin/flavodoxin oxidoreductase: RHOM_04835.
alpha-D-Glucose <=> beta-D-Glucose (R01602, EC 5.1.3.3). Catalysed by aldose 1-epimerase: RHOM_06055, RHOM_16095.
beta-D-Glucose => beta-D-Glucose 6-phosphate. ATP + beta-D-Glucose <=> ADP + beta-D-Glucose 6-phosphate (R01600, EC 2.7.1.2). Catalysed by glucokinase: RHOM_14105, RHOM_14130.
alpha-D-Glucose 6-phosphate <=> beta-D-Glucose 6-phosphate (R02739, EC 5.3.1.9). Catalysed by glucose-6-phosphate isomerase: pgi.
alpha-D-Glucose 6-phosphate <=> beta-D-Fructose 6-phosphate (R02740, EC 5.3.1.9). Catalysed by glucose-6-phosphate isomerase: pgi.
D-Fructose 6-phosphate <=> D-Fructose 1,6-bisphosphate. Diphosphate + D-Fructose 6-phosphate <=> Orthophosphate + D-Fructose 1,6-bisphosphate (R00764, EC 2.7.1.90). Catalysed by ATP-dependent phosphofructokinase / diphosphate-dependent phosphofructokinase: RHOM_04745, RHOM_14345.
Pyruvate <=> Phosphoenolpyruvate. ATP + Pyruvate + Orthophosphate <=> AMP + Phosphoenolpyruvate + Diphosphate (R00206, EC 2.7.9.1). Catalysed by pyruvate, orthophosphate dikinase: RHOM_06305.
(S)-Lactate <=> Pyruvate. (S)-Lactate + NAD+ <=> Pyruvate + NADH + H+ (R00703, EC 1.1.1.27). Catalysed by L-lactate dehydrogenase: RHOM_15885.
D-Glucose 1-phosphate <=> alpha-D-Glucose 6-phosphate (R00959, EC 5.4.2.2). Catalysed by phosphoglucomutase: RHOM_02325, RHOM_11485.
Salicin 6-phosphate => beta-D-Glucose 6-phosphate. Salicin 6-phosphate + H2O <=> Salicyl alcohol + beta-D-Glucose 6-phosphate (R05134, EC 3.2.1.86). Catalysed by 6-phospho-beta-glucosidase: RHOM_03440.
Arbutin 6-phosphate => beta-D-Glucose 6-phosphate. Arbutin 6-phosphate + H2O <=> Hydroquinone + beta-D-Glucose 6-phosphate (R05133, EC 3.2.1.86). Catalysed by 6-phospho-beta-glucosidase: RHOM_03440.

Compounds on the reference map, across all species
Pyruvate; Acetyl-CoA; D-Glucose; Acetate; Oxaloacetate; Thiamin diphosphate; Phosphoenolpyruvate; Acetaldehyde; D-Fructose 6-phosphate; D-Glucose 1-phosphate; Glycerone phosphate; D-Glyceraldehyde 3-phosphate; (S)-Lactate; 3-Phospho-D-glycerate; beta-D-Glucose; 3-Phospho-D-glyceroyl phosphate; alpha-D-Glucose; D-Fructose 1,6-bisphosphate; Ethanol; 2-Phospho-D-glycerate; alpha-D-Glucose 6-phosphate; 2,3-Bisphospho-D-glycerate; beta-D-Glucose 6-phosphate; Salicin; 2-(alpha-Hydroxyethyl)thiamine diphosphate; Arbutin; Arbutin 6-phosphate; Salicin 6-phosphate; Enzyme N6-(lipoyl)lysine; Enzyme N6-(dihydrolipoyl)lysine; [Dihydrolipoyllysine-residue acetyltransferase] S-acetyldihydrolipoyllysine

The pathway described above: Glycolysis / Gluconeogenesis - Roseburia hominis
KEGG pathway rho00010
Class: Metabolism > Carbohydrate metabolism

Glycolysis is the process of converting glucose into pyruvate and generating small amounts of ATP (energy) and NADH (reducing power). It is a central pathway that produces important precursor metabolites: six-carbon compounds of glucose-6P and fructose-6P and three-carbon compounds of glycerone-P, glyceraldehyde-3P, glycerate-3P, phosphoenolpyruvate, and pyruvate. Acetyl-CoA, another important precursor metabolite, is produced by oxidative decarboxylation of pyruvate. When the enzyme genes of this pathway are examined in completely sequenced genomes, the reaction steps of three-carbon compounds from glycerone-P to pyruvate form a conserved core module, which is found in almost all organisms and which sometimes contains operon structures in bacterial genomes. Gluconeogenesis is a synthesis pathway of glucose from noncarbohydrate precursors. It is essentially a reversal of glycolysis with minor variations of alternative paths.

Modules complete in this genome
Glycolysis, core module involving three-carbon compounds (M00002)
Gluconeogenesis, oxaloacetate => fructose-6P (M00003)
Glycolysis (Embden-Meyerhof pathway), glucose => pyruvate (M00001)
Pyruvate oxidation, pyruvate => acetyl-CoA (M00307)

Related pathways
Citrate cycle (TCA cycle); Pentose phosphate pathway; Starch and sucrose metabolism; Pyruvate metabolism; Propanoate metabolism; Carbon fixation by Calvin cycle
